Lipopolysaccharide Biosynthesis / Recycling in Brevundimonas vesicularis FDAARGOS 289
Subsystem of EMBL GEMs Brevundimonas vesicularis FDAARGOS 289, a genome-scale metabolic model of Brevundimonas vesicularis FDAARGOS 289. It holds 34 reactions and 20 genes.
The model file names no subsystems; reactions are grouped by the subsystem or pathway that their identifiers have in BiGG, VMH, KEGG or MetaCyc, so a group may be only a fragment of its pathway.

reaction | equation | compartment | EC | gene rule | PMID
3-deoxy -D-manno-octulosonic -acid 8-phosphate synthase | D-Arabinose 5-phosphate + H2O + Phosphoenolpyruvate → 3-Deoxy-D-manno-octulosonate 8-phosphate + Phosphate | cytosol | 2.5.1.55 | WP_017503857.1 | -
3-deoxy-manno-octulosonate-8-phosphatase | H2O + 3-Deoxy-D-manno-octulosonate 8-phosphate → 3-Deoxy-D-manno-2-octulosonate + Phosphate | cytosol | 3.1.3.45 | - | -
3-deoxy-manno-octulosonate cytidylyltransferase | CTP + 3-Deoxy-D-manno-2-octulosonate → CMP-3-deoxy-D-manno-octulosonate + Diphosphate | cytosol | 2.7.7.38 | CEP68_RS27295 | -
3-deoxy-D-manno-octulosonic acid transferase | CMP-3-deoxy-D-manno-octulosonate + 2,3,2'3'-Tetrakis(beta-hydroxymyristoyl)-D-glucosaminyl-1,6-beta-D-glucosamine 1,4'-bisphosphate → CMP + H+ + KDO-lipid IV(A) | cytosol | 2.4.99.12 | CEP68_RS30295 | -
3-deoxy-D-manno-octulosonic acid transferase | CMP-3-deoxy-D-manno-octulosonate + KDO-lipid IV(A) → CMP + H+ + KDO(2)-lipid IV(A) | cytosol | 2.4.99.13 | CEP68_RS30295 | -
Endotoxin Synthesis (lauroyl transferase) | Dodecanoyl-ACP (n-C12:0ACP) + KDO(2)-lipid IV(A) → Acyl carrier protein + KDO(2)-lipid IV(A) with laurate | cytosol | 2.3.1.241 | CEP68_RS29880 | -
UDP-N-acetylglucosamine acyltransferase | (R)-3-Hydroxytetradecanoyl-[acyl-carrier protein] + UDP-N-acetyl-D-glucosamine ⇌ Acyl carrier protein + UDP-3-O-(3-hydroxytetradecanoyl)-N-acetylglucosamine | cytosol | 2.3.1.129 | lpxA or (CEP68_RS32120 and lpxA) | -
UDP-3-O-acetylglucosamine deacetylase | H2O + UDP-3-O-(3-hydroxytetradecanoyl)-N-acetylglucosamine → Acetate + UDP-3-O-(3-hydroxytetradecanoyl)-D-glucosamine | cytosol | 3.5.1.108 | lpxC | -
UDP-3-O-(3-hydroxymyristoyl)glucosamine acyltransferase | (R)-3-Hydroxytetradecanoyl-[acyl-carrier protein] + UDP-3-O-(3-hydroxytetradecanoyl)-D-glucosamine → Acyl carrier protein + H+ + UDP-2,3-bis(3-hydroxytetradecanoyl)glucosamine | cytosol | 2.3.1.191 | lpxD | -
Lipid A disaccaride synthase | 2,3-Bis(3-hydroxytetradecanoyl)-beta-D-glucosaminyl 1-phosphate + UDP-2,3-bis(3-hydroxytetradecanoyl)glucosamine → H+ + Lipid A Disaccharide + UDP | cytosol | 2.4.1.182 | lpxB | -
Tetraacyldisaccharide 4'kinase | ATP + Lipid A Disaccharide → ADP + H+ + 2,3,2'3'-Tetrakis(beta-hydroxymyristoyl)-D-glucosaminyl-1,6-beta-D-glucosamine 1,4'-bisphosphate | cytosol | 2.7.1.130 | lpxK | -
UDP-sugar hydrolase | H2O + UDP-2,3-bis(3-hydroxytetradecanoyl)glucosamine → 2 H+ + 2,3-Bis(3-hydroxytetradecanoyl)-beta-D-glucosaminyl 1-phosphate + UMP | cytosol | 3.6.1.54 | - | -
Endotoxin Synthesis (myristoyl transferase) | KDO(2)-lipid IV(A) with laurate + Myristoyl-ACP (n-C14:0ACP) → Acyl carrier protein + KDO(2)-lipid (A) | cytosol | 2.3.1.243 | - | -
Heptosyltransferase I (LPS core synthesis) | ADP-L-glycero-D-manno-heptose + KDO(2)-lipid (A) → ADP + H+ + Heptosyl-kdo2-lipidA | cytosol | 2.4 | - | -
Heptosyltransferase II (LPS core synthesis) | ADP-L-glycero-D-manno-heptose + Heptosyl-kdo2-lipidA → ADP + H+ + Heptosyl-heptosyl-kdo2-lipidA | cytosol | 2 | CEP68_RS30065 | -
LPS heptose kinase I (LPS core synthesis) | ATP + Heptosyl-heptosyl-kdo2-lipidA → ADP + H+ + Phospho-heptosyl-heptosyl-kdo2-lipidA | cytosol | - | - | -
Heptosyltransferase III (LPS core synthesis) | ADP-L-glycero-D-manno-heptose + Phospho-heptosyl-heptosyl-kdo2-lipidA → ADP + H+ + Heptosyl-phospho-heptosyl-heptosyl-kdo2-lipidA | cytosol | - | CEP68_RS22245 | -
LPS heptose kinase II (LPS core synthesis) | ATP + Heptosyl-phospho-heptosyl-heptosyl-kdo2-lipidA → ADP + H+ + Phospho-heptosyl-phospho-heptosyl-heptosyl-kdo2-lipidA | cytosol | - | - | -
3-deoxy-D-manno-octulosonic acid transferase III (LPS core biosynthesis) | CMP-3-deoxy-D-manno-octulosonate + Phospho-heptosyl-phospho-heptosyl-heptosyl-kdo2-lipidA → CMP + H+ + Kdo-phospho-heptosyl-phospho-heptosyl-heptosyl-kdo2-lipidA | cytosol | - | - | -
Rhamnosyltransferase I (LPS core biosynthesis) | DTDP-L-rhamnose + Kdo-phospho-heptosyl-phospho-heptosyl-heptosyl-kdo2-lipidA → DTDP + H+ + Inner core oligosaccharide lipid A (E coli) | cytosol | - | - | -
Glucosyltransferase I (LPS core synthesis) | Inner core oligosaccharide lipid A (E coli) + UDPglucose → Glucosyl-inner core oligosaccharide lipid A + H+ + UDP | cytosol | - | WP_088582584.1 | -
Galactosyltransferase I (LPS core synthesis) | Glucosyl-inner core oligosaccharide lipid A + UDPglucose → Galactosyl-glucosyl-inner core oligosaccharide lipid A + H+ + UDP | cytosol | - | - | -
Glucosyltransferase II (LPS core synthesis) | Galactosyl-glucosyl-inner core oligosaccharide lipid A + UDPglucose → Glucosyl-galactosyl-glucosyl-inner core oligosaccharide lipid A + H+ + UDP | cytosol | - | - | -
Glucosyltransferase III (LPS core synthesis) | Glucosyl-galactosyl-glucosyl-inner core oligosaccharide lipid A + UDPglucose → Glucosyl-glucosyl-galactosyl-glucosyl-inner core oligosaccharide lipid A + H+ + UDP | cytosol | - | - | -
Heptosyltransferase IV (LPS core synthesis) | ADP-L-glycero-D-manno-heptose + Glucosyl-glucosyl-galactosyl-glucosyl-inner core oligosaccharide lipid A → ADP + Core oligosaccharide lipid A + H+ | cytosol | 2.4.1.56 | - | -
Core oligosaccharide lipid A transport via ABC system (periplasm) | ATP [cytosol] + Core oligosaccharide lipid A [cytosol] + H2O [cytosol] → ADP [cytosol] + H+ [cytosol] + Phosphate [cytosol] + Core oligosaccharide lipid A [periplasm] | several | - | CEP68_RS30305 or WP_084375362.1 | -
Core oligosaccharide lipid A transport via vector (periplasm to extracellular) | Core oligosaccharide lipid A [periplasm] → Core oligosaccharide lipid A [extracellular space] | several | - | - | -
Lipid A transport via ABC system (periplasm) | ATP [cytosol] + H2O [cytosol] + KDO(2)-lipid (A) [cytosol] → ADP [cytosol] + H+ [cytosol] + Phosphate [cytosol] + KDO(2)-lipid (A) [periplasm] | several | - | CEP68_RS30305 or WP_084375362.1 | -
Lipid A transport via vector (periplasm to extracellular) | KDO(2)-lipid (A) [periplasm] → KDO(2)-lipid (A) [extracellular space] | several | - | - | -
Sedoheptulose 7-phosphate isomerase | Sedoheptulose 7-phosphate → D-Glycero-D-manno-heptose 7-phosphate | cytosol | 5.3.1.28 | CEP68_RS24680 | -
D-glycero-D-manno-heptose 7-phosphate kinase | ATP + D-Glycero-D-manno-heptose 7-phosphate → ADP + D-Glycero-D-manno-heptose 1,7-bisphosphate + H+ | cytosol | - | rfaE2 | -
D-glycero-D-manno-heptose 1,7-bisphosphate phosphatase | D-Glycero-D-manno-heptose 1,7-bisphosphate + H2O → D-Glycero-D-manno-heptose 1-phosphate + Phosphate | cytosol | - | CEP68_RS25510 or WP_088582583.1 | -
D-glycero-D-manno-hepose 1-phosphate adenyltransferase | ATP + D-Glycero-D-manno-heptose 1-phosphate + H+ → ADP-D-glycero-D-manno-heptose + Diphosphate | cytosol | 2.7.7.70 | rfaE2 | -
ADP-D-glycero-D-manno-heptose epimerase | ADP-D-glycero-D-manno-heptose → ADP-L-glycero-D-manno-heptose | cytosol | 5.1.3.20 | rfaD | -

Genes: rfaD, CEP68_RS30305, WP_084375362.1, CEP68_RS29880, WP_088582584.1, rfaE2, CEP68_RS25510, WP_088582583.1, CEP68_RS30065, CEP68_RS22245, CEP68_RS27295, WP_017503857.1, lpxB, CEP68_RS30295, CEP68_RS24680, lpxK, lpxD, lpxA, CEP68_RS32120, lpxC